Glutathione biosynthesis in Aspergillus bombycis

Class: Sulfur metabolism. Proteins placed by automatic annotation (unreviewed entries).

Sub-pathway: glutathione from L-cysteine and L-glutamate
Step 1 of 2: glutamate--cysteine ligase (EC 6.3.2.2). Genes: ABOM_010537 (A0A1F7ZN14), ABOM_008646 (A0A1F7ZV10)
  L-cysteine + L-glutamate + ATP = gamma-L-glutamyl-L-cysteine + ADP + phosphate + H(+) [RHEA:13285]
Step 2 of 2: glutathione synthase (EC 6.3.2.3). Genes: ABOM_004915 (A0A1F8A390), ABOM_001124 (A0A1F8AFS1)
  gamma-L-glutamyl-L-cysteine + glycine + ATP = glutathione + ADP + phosphate + H(+) [RHEA:13557]
